Organism: Magnolia biondii
Source: MapMan bin assignment (PLAZA 5.0)

Genes assigned to this bin (3):
- MBI11_g22993_MAGBIO
- MBI19_g13778_MAGBIO
- MBI05_g33248_MAGBIO

MapMan bin: Phytohormone action > brassinosteroid > perception and signal transduction > protein phosphatase (BSU/BSL)
Identifier: 11.3.2.2
Parent bin: Phytohormone action > brassinosteroid > perception and signal transduction
